Organism: Eragrostis tef
Source: PlantRegMap
Method: promoter motif matches that lie in conserved elements or pass the FunTFBS conservation filter

Targets with a functional binding site (FunTFBS) (8):
maker-scaffold468-snap-gene-1.23, snap_masked-scaffold1214-abinit-gene-0.22, maker-scaffold904-snap-gene-0.55, maker-scaffold6078-augustus-gene-1.39, maker-scaffold11981-augustus-gene-0.11, maker-scaffold1261-snap-gene-0.31, snap_masked-scaffold3109-abinit-gene-0.10, augustus_masked-scaffold2229-abinit-gene-1.1

Targets with a motif in a conserved element (29):
maker-scaffold744-snap-gene-0.25, maker-scaffold2443-snap-gene-2.39, maker-scaffold7420-augustus-gene-0.23, maker-scaffold2811-snap-gene-1.19, augustus_masked-scaffold804-abinit-gene-0.4, maker-scaffold1669-augustus-gene-3.37, maker-scaffold4426-augustus-gene-0.19, snap_masked-scaffold2788-abinit-gene-4.6, maker-scaffold4339-snap-gene-1.12, maker-scaffold4729-snap-gene-0.22, augustus_masked-scaffold6989-abinit-gene-0.3, maker-scaffold6039-augustus-gene-0.31, snap_masked-scaffold1913-abinit-gene-0.32, snap_masked-scaffold781-abinit-gene-3.26, maker-scaffold1981-augustus-gene-0.27, maker-scaffold4339-snap-gene-0.42, augustus_masked-scaffold3196-abinit-gene-2.4, maker-scaffold3196-snap-gene-2.35, maker-scaffold226-augustus-gene-0.30, snap_masked-scaffold3771-abinit-gene-0.29, maker-scaffold3313-snap-gene-1.29, maker-scaffold7075-augustus-gene-0.21, snap_masked-scaffold608-abinit-gene-0.18, maker-scaffold1301-augustus-gene-0.34, augustus_masked-scaffold4636-abinit-gene-1.4,
snap_masked-scaffold9872-abinit-gene-0.8, snap_masked-scaffold2924-abinit-gene-0.14, maker-scaffold1052-augustus-gene-1.39, augustus_masked-scaffold3460-abinit-gene-1.0

Regulon: maker-scaffold5738-snap-gene-0.13 targets
